Xylan degradation in Desmospora activa DSM 45169

Class: Glycan degradation. Proteins placed by automatic annotation (unreviewed entries).

Other members. Genes: C8J48_1768 (A0A2T4ZBC0), C8J48_2713 (A0A2T4ZDU7)
